Oxidative Phosphorylation in Acetobacterium dehalogenans DSM 11527
Subsystem of EMBL GEMs Acetobacterium dehalogenans DSM 11527, a genome-scale metabolic model of Acetobacterium dehalogenans DSM 11527. It holds 3 reactions and 5 genes.
The model file names no subsystems; reactions are grouped by the subsystem or pathway that their identifiers have in BiGG, VMH, KEGG or MetaCyc, so a group may be only a fragment of its pathway.

1. Calcium transport via ABC system (CA2abc), EC 3.6.3.8
   ATP [cytosol] + H2O [cytosol] + Calcium [extracellular space] → ADP [cytosol] + Calcium [cytosol] + H+ [cytosol] + Phosphate [cytosol]
   Genes: WP_026393959.1

2. QRr
   H+ + NADPH + Ubiquinone → NADP+ + Ubiquinol  (cytosol)
   Genes: WP_051355680.1

3. Thioredoxin reductase (NADPH) (TRDR), EC 1.8.1.9
   H+ + NADPH + Oxidized thioredoxin → NADP+ + Reduced thioredoxin  (cytosol)
   Genes: WP_026394854.1 or WP_026395826.1 or WP_035355601.1

Genes: WP_026393959.1, WP_051355680.1, WP_026394854.1, WP_026395826.1, WP_035355601.1